S-adenosyl-L-methionine biosynthesis in Conexibacter woesei DSM 14684

Class: Amino-acid biosynthesis. Proteins placed by automatic annotation (unreviewed entries).

Sub-pathway: S-adenosyl-L-methionine from L-methionine
Step 1 of 1: methionine adenosyltransferase (EC 2.5.1.6). Genes: metK (Cwoe_3729, D3F1I3), metK (Cwoe_4357, D3F6X3)
  L-methionine + ATP + H2O = S-adenosyl-L-methionine + phosphate + diphosphate [RHEA:21080]
